# RNA processing > pre-mRNA splicing > spliceosome-associated non-snRNP factor activities > splicing factor (SLU7)

Organism: Helianthus annuus
Source: MapMan bin assignment (PLAZA 5.0)

Genes assigned to this bin (5):
HanXRQChr05g0150911, HanXRQChr09g0267641, HanXRQChr14g0461431, HanXRQChr03g0077721, HanXRQChr09g0267651

Identifier: 16.2.6.9
Parent bin: RNA processing > pre-mRNA splicing > spliceosome-associated non-snRNP factor activities
